2-deoxy-D-ribose 1-phosphate degradation in Candidatus Pantoea floridensis

Class: Carbohydrate degradation. Proteins placed by automatic annotation (unreviewed entries).

Sub-pathway: D-glyceraldehyde 3-phosphate and acetaldehyde from 2-deoxy-alpha-D-ribose 1-phosphate
Step 2 of 2: deoxyribose-phosphate aldolase (EC 4.1.2.4). Genes: deoC (SAMN06273570_1241, A0A286BRY5), deoC (SAMN06273570_2478, A0A286BVB6)
  2-deoxy-D-ribose 5-phosphate = D-glyceraldehyde 3-phosphate + acetaldehyde [RHEA:12821]
